Organism: Pseudomonas palleroniana. Proteins placed by automatic annotation (unreviewed entries).

Sub-pathway: 2-oxobutanoate from L-threonine
Step 1 of 1: threonine ammonia-lyase (EC 4.3.1.19). Genes: ilvA (C9383_22050, A0A1H5L7J7), ilvA (C9383_22095, A0A1H5P5A6)
  L-threonine = 2-oxobutanoate + NH4(+) [RHEA:22108]

Sub-pathway: L-isoleucine from 2-oxobutanoate
Step 1 of 4: acetolactate synthase (EC 2.2.1.6). Genes: C9383_19540 (A0A1H5B5V5), C9383_19535 (A0A1H5B634)
  2 pyruvate + H(+) = (2S)-2-acetolactate + CO2 [RHEA:25249]
Step 2 of 4: ketol-acid reductoisomerase (NADP(+)) (EC 1.1.1.86); ketol-acid reductoisomerase [NAD(P)(+)] (EC 1.1.1.383). Genes: ilvC (C9383_19545, A0A1H5B5L2)
  (2R)-2,3-dihydroxy-3-methylbutanoate + NADP(+) = (2S)-2-acetolactate + NADPH + H(+) [RHEA:22068]
  (2R,3R)-2,3-dihydroxy-3-methylpentanoate + NADP(+) = (S)-2-ethyl-2-hydroxy-3-oxobutanoate + NADPH + H(+) [RHEA:13493]
Step 3 of 4: dihydroxy-acid dehydratase (EC 4.2.1.9). Genes: ilvD (C9383_21940, A0A1H5L969)
  (2R,3R)-2,3-dihydroxy-3-methylpentanoate = (S)-3-methyl-2-oxopentanoate + H2O [RHEA:27694]
  (2R)-2,3-dihydroxy-3-methylbutanoate = 3-methyl-2-oxobutanoate + H2O [RHEA:24809]
Step 4 of 4: branched-chain-amino-acid transaminase (EC 2.6.1.42). Genes: C9383_25945 (A0A1H5ND68)
  L-valine + 2-oxoglutarate = 3-methyl-2-oxobutanoate + L-glutamate [RHEA:24813]
  L-isoleucine + 2-oxoglutarate = (S)-3-methyl-2-oxopentanoate + L-glutamate [RHEA:24801]
  L-leucine + 2-oxoglutarate = 4-methyl-2-oxopentanoate + L-glutamate [RHEA:18321]

Pathway: L-isoleucine biosynthesis (amino-acid biosynthesis) in Pseudomonas palleroniana.
